7,8-dihydroneopterin triphosphate biosynthesis in Tritonibacter litoralis

Class: Cofactor biosynthesis. Proteins placed by automatic annotation (unreviewed entries).

Sub-pathway: 7,8-dihydroneopterin triphosphate from GTP
Step 1 of 1: GTP cyclohydrolase I (EC 3.5.4.16). Genes: folE2 (GFB49_05230, A0A843YGE1)
  GTP + H2O = 7,8-dihydroneopterin 3'-triphosphate + formate + H(+) [RHEA:17473]
